A KEGG organism pathway
Organism: Anaeromyxobacter sp. Fw109-5 (Prokaryotes > Bacteria > Myxococcota > Anaeromyxobacter)
Projected from a reference pathway through KEGG orthologs, so not all of it need apply to this organism.

Reactions:
- L-Selenocysteine => L-Alanine + Hydrogen selenide. L-Selenocysteine + Reduced acceptor <=> Hydrogen selenide + L-Alanine + Acceptor (R03599, EC 4.4.1.16). Catalysed by cysteine desulfurase / selenocysteine lyase: Anae109_0906.
- Hydrogen selenide => Selenophosphoric acid. ATP + Hydrogen selenide + H2O <=> AMP + Selenophosphoric acid + Orthophosphate (R03595, EC 2.7.9.3). Catalysed by selenide, water dikinase: Anae109_3427.
- L-Seryl-tRNA(Sec) + Selenophosphoric acid => L-Selenocysteinyl-tRNA(Sec). L-Seryl-tRNA(Sec) + Selenophosphoric acid <=> L-Selenocysteinyl-tRNA(Sec) + Orthophosphate (R08219, EC 2.9.1.1). Catalysed by L-seryl-tRNA(Ser) seleniumtransferase: Anae109_4157.
- Selenate => Adenylyl selenate. ATP + Selenate <=> Diphosphate + Adenylyl selenate (R04929, EC 2.7.7.4). Catalysed by sulfate adenylyltransferase subunit 1: Anae109_1643; sulfate adenylyltransferase subunit 2: Anae109_1644; sulfate adenylyltransferase: Anae109_4403.
- Se-Methyl-L-selenocysteine => Methaneselenol. Se-Methyl-L-selenocysteine + H2O <=> Pyruvate + Ammonia + Methaneselenol (R09366, EC 4.4.1.1). Catalysed by cystathionine gamma-lyase: Anae109_3845.
- L-Selenocysteine => L-Selenocystathionine. O-Phosphorylhomoserine + L-Selenocysteine <=> L-Selenocystathionine + Orthophosphate (R04944, EC 2.5.1.48). Catalysed by cystathionine gamma-synthase: Anae109_1737, Anae109_3196.
- Selenohomocysteine => L-Selenomethionine. Selenohomocysteine + 5-Methyltetrahydropteroyltri-L-glutamate <=> L-Selenomethionine + Tetrahydropteroyltri-L-glutamate (R09365, EC 2.1.1.13). Catalysed by 5-methyltetrahydrofolate--homocysteine methyltransferase: Anae109_0087, Anae109_2040.
- L-Selenomethionine => Methaneselenol. L-Selenomethionine + H2O <=> Methaneselenol + Ammonia + 2-Oxobutanoate (R04770, EC 4.4.1.1). Catalysed by cystathionine gamma-lyase: Anae109_3845.
- L-Selenomethionine => Selenomethionyl-tRNA(Met). ATP + L-Selenomethionine + tRNA(Met) <=> AMP + Diphosphate + Selenomethionyl-tRNA(Met) (R04773, EC 6.1.1.10). Catalysed by methionyl-tRNA synthetase: Anae109_2449, Anae109_3095.
- L-Selenocysteine => L-Selenocystathionine. O-Succinyl-L-homoserine + L-Selenocysteine <=> L-Selenocystathionine + Succinate (R04946, EC 2.5.1.48). Catalysed by cystathionine gamma-synthase: Anae109_1737, Anae109_3196.
- Selenite => Hydrogen selenide. Hydrogen selenide + 3 NADP+ + 3 H2O <=> Selenite + 3 NADPH + 5 H+ (R03596, EC 1.8.1.9). Catalysed by thioredoxin reductase (NADPH): Anae109_0473, Anae109_2361, Anae109_3313, Anae109_3360.
- Methylselenic acid => Methaneselenol. 2 NADPH + 2 H+ + Methylselenic acid <=> 2 NADP+ + 2 H2O + Methaneselenol (R09372, EC 1.8.1.9). Catalysed by thioredoxin reductase (NADPH): Anae109_0473, Anae109_2361, Anae109_3313, Anae109_3360.

Name of this pathway: Selenocompound metabolism - Anaeromyxobacter sp. Fw109-5
KEGG pathway afw00450
Class: Metabolism > Metabolism of other amino acids
